Pentose phosphate pathway in Desulforamulus aeronauticus DSM 10349

Class: Carbohydrate degradation. Proteins placed by automatic annotation (unreviewed entries).

Sub-pathway: D-glyceraldehyde 3-phosphate and beta-D-fructose 6-phosphate from D-ribose 5-phosphate and D-xylulose 5-phosphate (non-oxidative stage)
Step 2 of 3: transaldolase (EC 2.2.1.2). Genes: tal (SAMN02745123_02123, A0A1M6T1W0)
  D-sedoheptulose 7-phosphate + D-glyceraldehyde 3-phosphate = D-erythrose 4-phosphate + beta-D-fructose 6-phosphate [RHEA:17053]
